Organism: Lactuca sativa
Source: MapMan bin assignment (PLAZA 5.0)

Co-repressor (5):
Lsat_1_v5_gn_7_73160, Lsat_1_v5_gn_5_96921, Lsat_1_v5_gn_5_8840, Lsat_1_v5_gn_8_62341, Lsat_1_v5_gn_5_63700

Co-repressor (1):
Lsat_1_v5_gn_8_137601

Co-repressor (6):
Lsat_1_v5_gn_9_14880, Lsat_1_v5_gn_3_53901, Lsat_1_v5_gn_3_97601, Lsat_1_v5_gn_7_41160, Lsat_1_v5_gn_4_171761, Lsat_1_v5_gn_4_11900

Repressor (5):
Lsat_1_v5_gn_0_5400, Lsat_1_v5_gn_5_129201, Lsat_1_v5_gn_5_147641, Lsat_1_v5_gn_7_103061, Lsat_1_v5_gn_8_96040

Repressor (2):
Lsat_1_v5_gn_2_123440, Lsat_1_v5_gn_8_145600

LEUNIG-SEUSS repressor complex (9):
Lsat_1_v5_gn_5_179300, Lsat_1_v5_gn_9_12200, Lsat_1_v5_gn_9_54401, Lsat_1_v5_gn_8_7441, Lsat_1_v5_gn_6_22840, Lsat_1_v5_gn_1_9801, Lsat_1_v5_gn_2_133101, Lsat_1_v5_gn_5_99180, Lsat_1_v5_gn_5_32800

PPD-KIX repressor complex (5):
Lsat_1_v5_gn_5_185821, Lsat_1_v5_gn_5_29640, Lsat_1_v5_gn_5_96401, Lsat_1_v5_gn_8_62201, Lsat_1_v5_gn_8_94021

MapMan bin: RNA biosynthesis > transcriptional regulation > transcriptional repression
Identifier: 15.5.51
Parent bin: RNA biosynthesis > transcriptional regulation
Child terms with annotated genes: RNA biosynthesis > transcriptional regulation > transcriptional repression > transcriptional co-repressor (TPL/TPR) (5); RNA biosynthesis > transcriptional regulation > transcriptional repression > transcriptional co-repressor (ECAP) (1); RNA biosynthesis > transcriptional regulation > transcriptional repression > transcriptional co-repressor (AFP/NINJA) (6); RNA biosynthesis > transcriptional regulation > transcriptional repression > transcriptional repressor (TIE/SPL) (5); RNA biosynthesis > transcriptional regulation > transcriptional repression > transcriptional repressor (NF-X1) (2); RNA biosynthesis > transcriptional regulation > transcriptional repression > LEUNIG-SEUSS repressor complex (9); RNA biosynthesis > transcriptional regulation > transcriptional repression > PPD-KIX repressor complex (5)
